KDO(2)-lipid A biosynthesis in Dongia mobilis

Class: Glycolipid biosynthesis. Proteins placed by automatic annotation (unreviewed entries).

Other members. Genes: acpP (A8950_2309, A0A4R6WRM5)
